A KEGG organism pathway
Organism: Pseudarthrobacter phenanthrenivorans (Prokaryotes > Bacteria > Actinomycetota > Pseudarthrobacter)
Projected from a reference pathway through KEGG orthologs, so not all of it need apply to this organism.

Reaction sequence 1:
1) Acetyl-CoA + Oxaloacetate <=> Citrate. Citrate + CoA <=> Acetyl-CoA + H2O + Oxaloacetate (R00351, EC 2.3.3.1, 2.3.3.5). Catalysed by citrate synthase: Asphe3_26730; 2-methylcitrate synthase: Asphe3_15040.
2) Citrate <=> Isocitrate. Citrate <=> cis-Aconitate + H2O (R01325, EC 4.2.1.3). Catalysed by aconitate hydratase: Asphe3_16180. Then: Isocitrate <=> cis-Aconitate + H2O (R01900, EC 4.2.1.3). Catalysed by aconitate hydratase: Asphe3_16180. Alternatively: Citrate <=> Isocitrate (R01324, EC 4.2.1.3). Catalysed by aconitate hydratase: Asphe3_16180.
3) Isocitrate => 2-Oxoglutarate. Isocitrate + NADP+ <=> Oxalosuccinate + NADPH + H+ (R01899, EC 1.1.1.42). Catalysed by isocitrate dehydrogenase: Asphe3_11320. Then: Oxalosuccinate <=> 2-Oxoglutarate + CO2 (R00268, EC 1.1.1.42). Catalysed by isocitrate dehydrogenase: Asphe3_11320. Alternatively: Isocitrate + NADP+ <=> 2-Oxoglutarate + CO2 + NADPH + H+ (R00267, EC 1.1.1.42). Catalysed by isocitrate dehydrogenase: Asphe3_11320.
4) 2-Oxoglutarate + Enzyme N6-(lipoyl)lysine => [Dihydrolipoyllysine-residue succinyltransferase] S-succinyldihydrolipoyllysine. 2-Oxoglutarate + Thiamin diphosphate <=> 3-Carboxy-1-hydroxypropyl-ThPP + CO2 (R00621, EC 1.2.4.2). Catalysed by multifunctional 2-oxoglutarate metabolism enzyme: Asphe3_25090. Then: 3-Carboxy-1-hydroxypropyl-ThPP + Enzyme N6-(lipoyl)lysine <=> [Dihydrolipoyllysine-residue succinyltransferase] S-succinyldihydrolipoyllysine + Thiamin diphosphate (R03316, EC 1.2.4.2). Catalysed by multifunctional 2-oxoglutarate metabolism enzyme: Asphe3_25090. Alternatively: 2-Oxoglutarate + Enzyme N6-(lipoyl)lysine <=> [Dihydrolipoyllysine-residue succinyltransferase] S-succinyldihydrolipoyllysine + CO2 (R01700, EC 1.2.4.2). Catalysed by multifunctional 2-oxoglutarate metabolism enzyme: Asphe3_25090.
5) [Dihydrolipoyllysine-residue succinyltransferase] S-succinyldihydrolipoyllysine <=> Succinyl-CoA + Enzyme N6-(dihydrolipoyl)lysine. Succinyl-CoA + Enzyme N6-(dihydrolipoyl)lysine <=> CoA + [Dihydrolipoyllysine-residue succinyltransferase] S-succinyldihydrolipoyllysine (R02570, EC 2.3.1.61). Catalysed by multifunctional 2-oxoglutarate metabolism enzyme: Asphe3_25090.
6) Enzyme N6-(dihydrolipoyl)lysine <=> Enzyme N6-(lipoyl)lysine. Enzyme N6-(dihydrolipoyl)lysine + NAD+ <=> Enzyme N6-(lipoyl)lysine + NADH + H+ (R07618, EC 1.8.1.4). Catalysed by dihydrolipoyl dehydrogenase: Asphe3_15880.
7) Succinyl-CoA <=> Succinate. ATP + Succinate + CoA <=> ADP + Orthophosphate + Succinyl-CoA (R00405, EC 6.2.1.5). Catalysed by succinyl-CoA synthetase alpha subunit: Asphe3_08550; succinyl-CoA synthetase beta subunit: Asphe3_08540.
8) Succinate <=> Fumarate. Quinone + Succinate <=> Hydroquinone + Fumarate (R02164, EC 1.3.5.1). Catalysed by succinate dehydrogenase flavoprotein subunit: Asphe3_11610; succinate dehydrogenase iron-sulfur subunit: Asphe3_11600; succinate dehydrogenase cytochrome b subunit: Asphe3_11630.
9) Fumarate <=> (S)-Malate. (S)-Malate <=> Fumarate + H2O (R01082, EC 4.2.1.2). Catalysed by fumarate hydratase, class II: Asphe3_12090.
10) (S)-Malate => Oxaloacetate. (S)-Malate + Quinone <=> Oxaloacetate + Hydroquinone (R00361, EC 1.1.5.4). Catalysed by malate dehydrogenase (quinone): Asphe3_24170.

This pathway is Citrate cycle (TCA cycle) - Pseudarthrobacter phenanthrenivorans.
KEGG pathway apn00020
Class: Metabolism > Carbohydrate metabolism

The citrate cycle (TCA cycle, Krebs cycle) is an important aerobic pathway for the final steps of the oxidation of carbohydrates and fatty acids. The cycle starts with acetyl-CoA, the activated form of acetate, derived from glycolysis and pyruvate oxidation for carbohydrates and from beta oxidation of fatty acids. The two-carbon acetyl group in acetyl-CoA is transferred to the four-carbon compound of oxaloacetate to form the six-carbon compound of citrate. In a series of reactions two carbons in citrate are oxidized to CO2 and the reaction pathway supplies NADH for use in the oxidative phosphorylation and other metabolic processes. The pathway also supplies important precursor metabolites including 2-oxoglutarate. At the end of the cycle the remaining four-carbon part is transformed back to oxaloacetate. According to the genome sequence data, many organisms seem to lack genes for the full cycle, but contain genes for specific segments.

Modules complete in this genome:
- Citrate cycle, first carbon oxidation, oxaloacetate => 2-oxoglutarate (M00010)
- Citrate cycle, second carbon oxidation, 2-oxoglutarate => oxaloacetate (M00011)
- Gluconeogenesis, oxaloacetate => fructose-6P (M00003)
- Citrate cycle (TCA cycle, Krebs cycle) (M00009)
- Pyruvate oxidation, pyruvate => acetyl-CoA (M00307)
- Methylcitrate cycle (M00982)
